# Porphyrin metabolism - Thermococcus peptonophilus
KEGG pathway tpep00860
Organism: Thermococcus peptonophilus (Prokaryotes > Archaea > Methanobacteriota > Thermococcus)
Derived from the reference map by orthology, which does not show that the pathway is active here.
Only part of this genome's gene assignments is listed here.
Class: Metabolism > Metabolism of cofactors and vitamins

[Cobalamin biosynthesis, cobyrinate a,c-diamide => cobalamin (module M00122, partly present)]
(1) Cob(II)yrinate a,c diamide => Adenosyl cobyrinate a,c diamide. 2 ATP + 2 Cob(II)yrinate a,c diamide + [Reduced NADPH---hemoprotein reductase] <=> 2 Triphosphate + 2 Adenosyl cobyrinate a,c diamide + [Oxidized NADPH---hemoprotein reductase] (R12184, EC 2.5.1.17). Catalysed by cob(I)alamin adenosyltransferase: A0127_09990; cob(I)alamin adenosyltransferase: A0127_04885.
(2) Adenosyl cobyrinate a,c diamide => Adenosyl cobyrinate hexaamide. Adenosyl cobyrinate a,c diamide + 4 L-Glutamine + 4 ATP + 4 H2O <=> Adenosyl cobyrinate hexaamide + 4 L-Glutamate + 4 Orthophosphate + 4 ADP (R05225, EC 6.3.5.10). Catalysed by adenosylcobyric acid synthase: A0127_02000.
(3) Adenosyl cobyrinate hexaamide => Adenosyl cobinamide. ATP + Adenosyl cobyrinate hexaamide + (R)-1-Aminopropan-2-ol <=> ADP + Orthophosphate + Adenosyl cobinamide (R07302, EC 6.3.1.10). Catalysed by adenosylcobinamide-phosphate synthase: A0127_08545.
(4) Adenosyl cobinamide => Adenosyl cobinamide phosphate. Reaction R05221 or R06558.
Alternative to steps 3-4: Adenosyl cobyrinate hexaamide => Adenosyl cobinamide phosphate. Adenosyl cobyrinate hexaamide + D-1-Aminopropan-2-ol O-phosphate + ATP <=> Adenosyl cobinamide phosphate + ADP + Orthophosphate (R06529, EC 6.3.1.10). Catalysed by adenosylcobinamide-phosphate synthase: A0127_08545.
(5) Adenosyl cobinamide phosphate => Adenosine-GDP-cobinamide. Adenosyl cobinamide phosphate + GTP <=> Adenosine-GDP-cobinamide + Diphosphate (R05222, EC 2.7.7.62). Catalysed by adenosylcobinamide-phosphate guanylyltransferase: A0127_01990.
(6) New starting compound: Dimethylbenzimidazole => N1-(5-Phospho-alpha-D-ribosyl)-5,6-dimethylbenzimidazole. Reaction R04148.
(7) N1-(5-Phospho-alpha-D-ribosyl)-5,6-dimethylbenzimidazole => alpha-Ribazole. Reaction R04594.
(8) Adenosine-GDP-cobinamide + alpha-Ribazole => Cobamide coenzyme. Cobamide coenzyme + GMP <=> Adenosine-GDP-cobinamide + alpha-Ribazole (R05223, EC 2.7.8.26). Catalysed by adenosylcobinamide-GDP ribazoletransferase: A0127_08570.

[Further reactions]
L-Glutamate => L-Glutamyl-tRNA(Glu). tRNA(Glu) + L-Glutamate + ATP <=> L-Glutamyl-tRNA(Glu) + Diphosphate + AMP (R05578, EC 6.1.1.17). Catalysed by glutamyl-tRNA synthetase: gltX (A0127_08105).
Cob(I)yrinate a,c diamide => Adenosyl cobyrinate a,c diamide. Cob(I)yrinate a,c diamide + ATP <=> Adenosyl cobyrinate a,c diamide + Triphosphate (R05220, EC 2.5.1.17). Catalysed by cob(I)alamin adenosyltransferase: A0127_09990; cob(I)alamin adenosyltransferase: A0127_04885.
Adenosyl cobinamide => Adenosyl cobyrinate hexaamide. Adenosyl cobyrinate hexaamide + (R)-1-Aminopropan-2-ol <=> Adenosyl cobinamide + H2O (R05226, EC 3.5.1.90). Catalysed by adenosylcobinamide hydrolase: A0127_02010.
Cob(I)alamin => Cobamide coenzyme. ATP + Cob(I)alamin <=> Triphosphate + Cobamide coenzyme (R01492, EC 2.5.1.17). Catalysed by cob(I)alamin adenosyltransferase: A0127_09990; cob(I)alamin adenosyltransferase: A0127_04885.
Cobinamide => Adenosyl cobinamide. ATP + Cobinamide <=> Triphosphate + Adenosyl cobinamide (R07268, EC 2.5.1.17). Catalysed by cob(I)alamin adenosyltransferase: A0127_09990; cob(I)alamin adenosyltransferase: A0127_04885.
